Organism: Geopseudomonas guangdongensis. Proteins placed by automatic annotation (unreviewed entries).

Other members. Genes: SAMN05216580_2512 (A0A1H2HT78)

Pathway: L-phenylalanine degradation (amino-acid degradation) in Geopseudomonas guangdongensis.
